A KEGG organism pathway
Organism: Metamycoplasma phocicerebrale (Prokaryotes > Bacteria > Mycoplasmatota > Metamycoplasma)
Genes are placed on KEGG's reference pathway by orthology. The organism may not use every step.

[Interactions and regulation (reference wiring, genes placed by orthology)]
* Orthophosphoric monoester is linked to the complex of phnC/DMC14_001480 [phnC] + DMC14_001510 [phnE] + DMC14_001505 [phnD] (relation type not given).
* Spermidine/Putrescine is linked to the complex of DMC14_003020 [potA] + DMC14_003025 [potB] + DMC14_003030 [potC] + DMC14_003015 [potD]/DMC14_003035 [potD] (relation type not given).
* Maltose/Maltodextrin is linked to DMC14_001315 [msmX] (relation type not given).
* Galactose oligosaccharide/Cyclomaltodextrin/Maltodextrin is linked to DMC14_001315 [msmX] (relation type not given).
* Melibiose/Raffinose/Isomaltotriose is linked to DMC14_001315 [msmX] (relation type not given).
* Mannitol/D-Sorbitol is linked to DMC14_001315 [msmX] (relation type not given).
* Sucrose/Maltose/alpha,alpha-Trehalose is linked to DMC14_001315 [msmX] (relation type not given).
* Oligopeptide is linked to the complex of DMC14_002035 [oppF] + DMC14_002040 [oppD] + DMC14_000410 [oppC]/DMC14_002045 [oppC] + DMC14_000405 [oppB]/DMC14_002050 [oppB] (relation type not given).
* Cellobiose is linked to DMC14_001315 [msmX] (relation type not given).
* alpha-1,5-L-Arabinobiose/alpha-1,5-L-Arabinotriose/alpha-1,5-L-Arabinotetraose is linked to DMC14_001315 [msmX] (relation type not given).
* Chitobiose is linked to DMC14_001315 [msmX] (relation type not given).
* D-Glucose/D-Mannose is linked to DMC14_001315 [msmX] (relation type not given).
* Biotin is linked to the complex of DMC14_001810 [ecfT] + DMC14_001800 [ecfA1] + DMC14_001805 [ecfA2] (relation type not given).

[Genes]
* DMC14_003015: hypothetical protein [K11069]
* DMC14_003035: hypothetical protein [K11069]
* DMC14_003030: ABC transporter permease [K11070]
* DMC14_003025: ABC transporter permease [K11071]
* DMC14_003020: ABC transporter ATP-binding protein [K11072; EC 7.6.2.11]
* DMC14_001315: ATP-binding cassette domain-containing protein [K10112; EC 7.5.2.-]
* DMC14_001505: alkylphosphonate ABC transporter substrate-binidng protein [K02044]
* DMC14_001510: ABC transporter permease [K02042]
* DMC14_001480: ATP-binding cassette domain-containing protein [K02041; EC 7.3.2.2]
* phnC (DMC14_002885): phosphonate ABC transporter ATP-binding protein [K02041; EC 7.3.2.2]
* DMC14_000405: ABC transporter permease subunit [K15581]
* DMC14_002050: ABC transporter permease [K15581]
* DMC14_000410: peptide ABC transporter permease [K15582]
* DMC14_002045: ABC transporter permease [K15582]
* DMC14_002040: ABC transporter ATP-binding protein [K15583]
* DMC14_002035: ATP-binding cassette domain-containing protein [K10823]
* DMC14_001810: energy-coupling factor transporter transmembrane protein EcfT [K16785]
* DMC14_001800: energy-coupling factor transporter ATPase [K16786; EC 7.-.-.-]
* DMC14_001805: ATP-binding cassette domain-containing protein [K16787; EC 7.-.-.-]
* DMC14_001465: hypothetical protein [K11051]
* DMC14_001470: ABC transporter ATP-binding protein [K11050]
* DMC14_000230: ABC transporter ATP-binding protein [K18887]
* DMC14_000225: ABC transporter ATP-binding protein [K18888]

This pathway is ABC transporters - Metamycoplasma phocicerebrale.
KEGG pathway mphc02010
Class: Environmental Information Processing > Membrane transport

The ATP-binding cassette (ABC) transporters form one of the largest known protein families, and are widespread in bacteria, archaea, and eukaryotes. They couple ATP hydrolysis to active transport of a wide variety of substrates such as ions, sugars, lipids, sterols, peptides, proteins, and drugs. The structure of a prokaryotic ABC transporter usually consists of three components; typically two integral membrane proteins each having six transmembrane segments, two peripheral proteins that bind and hydrolyze ATP, and a periplasmic (or lipoprotein) substrate-binding protein. Many of the genes for the three components form operons as in fact observed in many bacterial and archaeal genomes. On the other hand, in a typical eukaryotic ABC transporter, the membrane spanning protein and the ATP-binding protein are fused, forming a multi-domain protein with the membrane-spanning domain (MSD) and the nucleotide-binding domain (NBD).
